Organism: Dioscorea dumetorum
Source: MapMan bin assignment (PLAZA 5.0)

Genes assigned to this bin (2):
- DDU693G0309
- DDU693G0741

MapMan bin: Protein biosynthesis > ribosome biogenesis > small ribosomal subunit (SSU) > SSU processome > pre-40S ribosomal subunit nuclear assembly > assembly factor (RRP5)
Identifier: 17.1.3.2.1.9
Parent bin: Protein biosynthesis > ribosome biogenesis > small ribosomal subunit (SSU) > SSU processome > pre-40S ribosomal subunit nuclear assembly
